Organism: Glycine max
Source: PlantRegMap
Method: promoter motif matches that lie in conserved elements or pass the FunTFBS conservation filter

Targets with a functional binding site (FunTFBS) (163):
Glyma.01G031500 Glyma.01G124500 Glyma.01G161600 Glyma.02G013700 Glyma.02G013900 Glyma.02G059800 Glyma.02G103800 Glyma.02G132500 Glyma.02G144200 Glyma.02G145100 Glyma.02G241000 Glyma.02G274900 Glyma.02G299000 Glyma.02G303800 Glyma.03G050100 Glyma.03G084300 Glyma.03G119900 Glyma.03G162700 Glyma.03G196900 Glyma.03G202100 Glyma.03G223000 Glyma.03G234800 Glyma.03G257600 Glyma.04G005300 Glyma.04G012000
Glyma.04G012500 Glyma.04G033900 Glyma.04G057100 Glyma.04G076000 Glyma.04G104600 Glyma.04G158100 Glyma.04G203400 Glyma.04G217200 Glyma.04G246600 Glyma.05G000300 Glyma.05G024500 Glyma.05G025000 Glyma.05G027600 Glyma.05G062300 Glyma.05G095800 Glyma.05G095900 Glyma.05G144800 Glyma.05G166600 Glyma.05G191500 Glyma.05G239400 Glyma.06G005100 Glyma.06G012200 Glyma.06G015700 Glyma.06G016100 Glyma.06G034100
Glyma.06G062900 Glyma.06G066900 Glyma.06G077200 Glyma.06G116100 Glyma.06G136500 Glyma.06G169900 Glyma.06G182000 Glyma.06G193700 Glyma.06G201500 Glyma.06G207200 Glyma.06G273600 Glyma.07G049400 Glyma.07G049900 Glyma.07G060400 Glyma.07G060500 Glyma.07G068200 Glyma.07G126800 Glyma.07G143100 Glyma.07G166600 Glyma.07G172000 Glyma.07G190100 Glyma.07G215200 Glyma.07G237200 Glyma.08G084500 Glyma.08G084600
Glyma.08G103400 Glyma.08G124600 Glyma.08G182500 Glyma.08G205400 Glyma.08G220000 Glyma.08G256900 Glyma.08G277200 Glyma.08G302800 Glyma.08G309900 Glyma.08G330800 Glyma.09G037800 Glyma.09G112300 Glyma.09G132500 Glyma.10G014400 Glyma.10G027200 Glyma.10G048100 Glyma.10G243800 Glyma.10G256400 Glyma.11G056300 Glyma.11G090400 Glyma.11G170300 Glyma.11G171400 Glyma.11G229100 Glyma.12G024700 Glyma.12G065700
Glyma.12G072000 Glyma.12G074500 Glyma.12G087200 Glyma.12G170100 Glyma.12G177500 Glyma.12G212000 Glyma.12G237200 Glyma.13G041200 Glyma.13G135900 Glyma.13G146800 Glyma.13G153800 Glyma.13G163100 Glyma.13G185500 Glyma.13G238500 Glyma.14G058900 Glyma.14G093400 Glyma.14G160600 Glyma.14G210600 Glyma.15G035300 Glyma.15G043200 Glyma.15G070100 Glyma.15G074800 Glyma.15G142900 Glyma.15G217800 Glyma.15G224400
Glyma.15G268800 Glyma.16G029000 Glyma.16G040000 Glyma.16G075400 Glyma.16G085600 Glyma.16G090500 Glyma.16G132100 Glyma.16G142600 Glyma.16G179300 Glyma.17G047300 Glyma.17G063600 Glyma.17G066600 Glyma.17G074500 Glyma.17G098900 Glyma.17G102200 Glyma.17G144100 Glyma.17G191000 Glyma.17G202700 Glyma.17G204300 Glyma.17G236000 Glyma.18G061100 Glyma.18G064900 Glyma.18G075600 Glyma.18G093000 Glyma.18G096400
Glyma.18G114900 Glyma.19G232400 Glyma.20G054300 Glyma.20G102600 Glyma.20G123600 Glyma.20G127500 Glyma.20G150600 Glyma.20G173000 Glyma.20G177200 Glyma.U011900 Glyma.U026100 Glyma.U034500 Glyma.U038600

Targets with a motif in a conserved element (810):
Glyma.01G009300, Glyma.01G010300, Glyma.01G023000, Glyma.01G035300, Glyma.01G044100, Glyma.01G045100, Glyma.01G049300, Glyma.01G060300, Glyma.01G067000, Glyma.01G075500, Glyma.01G089200, Glyma.01G093200, Glyma.01G112100, Glyma.01G115900, Glyma.01G116800, Glyma.01G125900, Glyma.01G133300, Glyma.01G152400, Glyma.01G177600, Glyma.01G183200, Glyma.01G203100, Glyma.01G205600, Glyma.01G208400, Glyma.01G209800, Glyma.01G216900,
Glyma.01G227900, Glyma.01G230900, Glyma.01G231100, Glyma.01G234600, Glyma.02G001000, Glyma.02G009100, Glyma.02G014000, Glyma.02G019400, Glyma.02G019500, Glyma.02G030800, Glyma.02G036500, Glyma.02G042600, Glyma.02G049200, Glyma.02G054800, Glyma.02G057800, Glyma.02G064800, Glyma.02G067900, Glyma.02G072900, Glyma.02G076100, Glyma.02G078500, Glyma.02G079200, Glyma.02G095700, Glyma.02G123700, Glyma.02G125600, Glyma.02G131800,
Glyma.02G142500, Glyma.02G142600, Glyma.02G143100, Glyma.02G150200, Glyma.02G150900, Glyma.02G155900, Glyma.02G171800, Glyma.02G186400, Glyma.02G190800, Glyma.02G203200, Glyma.02G214400, Glyma.02G216600, Glyma.02G228100, Glyma.02G245000, Glyma.02G245900, Glyma.02G246400, Glyma.02G248800, Glyma.02G250700, Glyma.02G254400, Glyma.02G255000, Glyma.02G261700, Glyma.02G267500, Glyma.02G267800, Glyma.02G274300, Glyma.02G279300,
Glyma.02G296600, Glyma.02G297800, Glyma.02G302600, Glyma.02G303000, Glyma.02G306200, Glyma.03G001700, Glyma.03G009800, Glyma.03G017100, Glyma.03G017200, Glyma.03G017600, Glyma.03G029300, Glyma.03G034200, Glyma.03G060300, Glyma.03G082100, Glyma.03G082900, Glyma.03G097000, Glyma.03G103000, Glyma.03G111700, Glyma.03G137000, Glyma.03G155100, Glyma.03G161600, Glyma.03G161700, Glyma.03G167600, Glyma.03G173100, Glyma.03G173700,
Glyma.03G181300, Glyma.03G215500, Glyma.03G218300, Glyma.03G218400, Glyma.03G224400, Glyma.03G236800, Glyma.03G239600, Glyma.03G242800, Glyma.03G263100, Glyma.04G001500, Glyma.04G003100, Glyma.04G017700, Glyma.04G018400, Glyma.04G020300, Glyma.04G021800, Glyma.04G031700, Glyma.04G041800, Glyma.04G041900, Glyma.04G043100, Glyma.04G049100, Glyma.04G051400, Glyma.04G052300, Glyma.04G056400, Glyma.04G066400, Glyma.04G072700,
Glyma.04G081800, Glyma.04G081900, Glyma.04G087100, Glyma.04G088200, Glyma.04G097100, Glyma.04G109500, Glyma.04G141400, Glyma.04G149900, Glyma.04G152800, Glyma.04G162500, Glyma.04G164200, Glyma.04G164300, Glyma.04G166200, Glyma.04G166300, Glyma.04G168300, Glyma.04G169400, Glyma.04G170600, Glyma.04G174400, Glyma.04G183400, Glyma.04G193900, Glyma.04G202900, Glyma.04G203300, Glyma.04G213000, Glyma.04G218900, Glyma.04G222800,
Glyma.04G223600, Glyma.04G228300, Glyma.04G228400, Glyma.04G228600, Glyma.04G238100, Glyma.04G238200, Glyma.04G240300, Glyma.04G243800, Glyma.04G249400, Glyma.04G249700, Glyma.05G015600, Glyma.05G023400, Glyma.05G025900, Glyma.05G026700, Glyma.05G027400, Glyma.05G030000, Glyma.05G031500, Glyma.05G035700, Glyma.05G037100, Glyma.05G049300, Glyma.05G052800, Glyma.05G053300, Glyma.05G053900, Glyma.05G064300, Glyma.05G069500,
Glyma.05G082400, Glyma.05G096800, Glyma.05G101300, Glyma.05G123300, Glyma.05G127500, Glyma.05G129900, Glyma.05G166800, Glyma.05G169400, Glyma.05G171600, Glyma.05G183100, Glyma.05G185900, Glyma.05G212200, Glyma.05G219400, Glyma.05G219600, Glyma.05G231600, Glyma.05G232700, Glyma.05G234500, Glyma.05G237500, Glyma.05G244100, Glyma.06G008800, Glyma.06G013600, Glyma.06G018700, Glyma.06G024000, Glyma.06G026800, Glyma.06G031800,
Glyma.06G031900, Glyma.06G048500, Glyma.06G055500, Glyma.06G059800, Glyma.06G113200, Glyma.06G114000, Glyma.06G119500, Glyma.06G123100, Glyma.06G131300, Glyma.06G136400, Glyma.06G136600, Glyma.06G142500, Glyma.06G142900, Glyma.06G150400, Glyma.06G153200, Glyma.06G157900, Glyma.06G167900, Glyma.06G171400, Glyma.06G179600, Glyma.06G182800, Glyma.06G190300, Glyma.06G193000, Glyma.06G196200, Glyma.06G243500, Glyma.06G275400,
Glyma.07G019700, Glyma.07G025600, Glyma.07G025700, Glyma.07G028800, Glyma.07G031700, Glyma.07G034500, Glyma.07G040400, Glyma.07G040500, Glyma.07G048500, Glyma.07G058200, Glyma.07G062200, Glyma.07G070000, Glyma.07G071300, Glyma.07G078200, Glyma.07G078300, Glyma.07G078900, Glyma.07G087100, Glyma.07G089400, Glyma.07G092700, Glyma.07G093700, Glyma.07G098200, Glyma.07G120600, Glyma.07G127300, Glyma.07G132000, Glyma.07G133800,
Glyma.07G136500, Glyma.07G140900, Glyma.07G156200, Glyma.07G165600, Glyma.07G178800, Glyma.07G197000, Glyma.07G197100, Glyma.07G199800, Glyma.07G202500, Glyma.07G207600, Glyma.07G210600, Glyma.07G211400, Glyma.07G212400, Glyma.07G213000, Glyma.07G216300, Glyma.07G217900, Glyma.07G239700, Glyma.07G250400, Glyma.08G002700, Glyma.08G006500, Glyma.08G009900, Glyma.08G016000, Glyma.08G021200, Glyma.08G025700, Glyma.08G035700,
Glyma.08G035800, Glyma.08G042000, Glyma.08G043600, Glyma.08G045800, Glyma.08G054400, Glyma.08G056100, Glyma.08G060400, Glyma.08G116000, Glyma.08G126800, Glyma.08G139300, Glyma.08G140900, Glyma.08G144000, Glyma.08G150000, Glyma.08G151900, Glyma.08G173100, Glyma.08G188000, Glyma.08G199300, Glyma.08G202600, Glyma.08G204800, Glyma.08G205700, Glyma.08G216700, Glyma.08G227700, Glyma.08G255200, Glyma.08G260600, Glyma.08G262400,
Glyma.08G283700, Glyma.08G298500, Glyma.08G304200, Glyma.08G309500, Glyma.08G319000, Glyma.08G320200, Glyma.08G329300, Glyma.08G333200, Glyma.08G335900, Glyma.08G349700, Glyma.08G358300, Glyma.09G006600, Glyma.09G012400, Glyma.09G015900, Glyma.09G035600, Glyma.09G041500, Glyma.09G071400, Glyma.09G076000, Glyma.09G087700, Glyma.09G088300, Glyma.09G102000, Glyma.09G110800, Glyma.09G115100, Glyma.09G122500, Glyma.09G154700,
Glyma.09G168300, Glyma.09G182600, Glyma.09G183500, Glyma.09G187400, Glyma.09G189800, Glyma.09G190600, Glyma.09G198300, Glyma.09G199300, Glyma.09G211400, Glyma.09G212100, Glyma.09G218800, Glyma.09G231400, Glyma.09G245300, Glyma.09G256400, Glyma.09G275800, Glyma.09G286200, Glyma.10G000200, Glyma.10G009800, Glyma.10G014700, Glyma.10G023100, Glyma.10G024300, Glyma.10G031800, Glyma.10G031900, Glyma.10G045000, Glyma.10G052600,
Glyma.10G058900, Glyma.10G067500, Glyma.10G072000, Glyma.10G082000, Glyma.10G082400, Glyma.10G096200, Glyma.10G102200, Glyma.10G125000, Glyma.10G146600, Glyma.10G155300, Glyma.10G177200, Glyma.10G178800, Glyma.10G179100, Glyma.10G187000, Glyma.10G198300, Glyma.10G198500, Glyma.10G203800, Glyma.10G205600, Glyma.10G220700, Glyma.10G221000, Glyma.10G221900, Glyma.10G224400, Glyma.10G224800, Glyma.10G236000, Glyma.10G237800,
Glyma.10G243500, Glyma.10G244000, Glyma.10G248000, Glyma.10G273000, Glyma.10G274200, Glyma.10G288500, Glyma.10G291000, Glyma.10G294900, Glyma.11G008300, Glyma.11G015100, Glyma.11G026100, Glyma.11G026200, Glyma.11G042500, Glyma.11G054600, Glyma.11G059100, Glyma.11G060300, Glyma.11G065800, Glyma.11G071900, Glyma.11G075500, Glyma.11G081100, Glyma.11G082200, Glyma.11G082500, Glyma.11G098300, Glyma.11G098700, Glyma.11G109800,
Glyma.11G117100, Glyma.11G122000, Glyma.11G131900, Glyma.11G132000, Glyma.11G137100, Glyma.11G139000, Glyma.11G141600, Glyma.11G141700, Glyma.11G141800, Glyma.11G143100, Glyma.11G143400, Glyma.11G181000, Glyma.11G181300, Glyma.11G184100, Glyma.11G191600, Glyma.11G209100, Glyma.11G212900, Glyma.11G215700, Glyma.11G216300, Glyma.11G221000, Glyma.11G223000, Glyma.11G231600, Glyma.11G243400, Glyma.12G005200, Glyma.12G014900,
Glyma.12G024500, Glyma.12G030400, Glyma.12G030500, Glyma.12G033700, Glyma.12G038600, Glyma.12G042800, Glyma.12G046900, Glyma.12G047500, Glyma.12G056500, Glyma.12G056600, Glyma.12G060100, Glyma.12G065100, Glyma.12G065200, Glyma.12G065400, Glyma.12G066700, Glyma.12G066800, Glyma.12G067800, Glyma.12G082400, Glyma.12G113900, Glyma.12G122900, Glyma.12G130000, Glyma.12G135000, Glyma.12G149100, Glyma.12G151300, Glyma.12G161600,
Glyma.12G179300, Glyma.12G183000, Glyma.12G186900, Glyma.12G194500, Glyma.12G195900, Glyma.12G197600, Glyma.12G202500, Glyma.12G210700, Glyma.12G218900, Glyma.12G237100, Glyma.13G003100, Glyma.13G003700, Glyma.13G003800, Glyma.13G010100, Glyma.13G011200, Glyma.13G011600, Glyma.13G012100, Glyma.13G012200, Glyma.13G012600, Glyma.13G013700, Glyma.13G020300, Glyma.13G020800, Glyma.13G021100, Glyma.13G021800, Glyma.13G022700,
Glyma.13G031300, Glyma.13G040200, Glyma.13G049400, Glyma.13G049900, Glyma.13G052700, Glyma.13G075600, Glyma.13G078400, Glyma.13G084100, Glyma.13G093800, Glyma.13G104600, Glyma.13G106000, Glyma.13G106800, Glyma.13G110900, Glyma.13G112400, Glyma.13G117000, Glyma.13G118300, Glyma.13G126100, Glyma.13G130700, Glyma.13G131400, Glyma.13G132100, Glyma.13G141700, Glyma.13G145700, Glyma.13G147800, Glyma.13G152300, Glyma.13G163500,
Glyma.13G179200, Glyma.13G179300, Glyma.13G191200, Glyma.13G195800, Glyma.13G201500, Glyma.13G209200, Glyma.13G210700, Glyma.13G215000, Glyma.13G215400, Glyma.13G216000, Glyma.13G217800, Glyma.13G224000, Glyma.13G228300, Glyma.13G232400, Glyma.13G241700, Glyma.13G245900, Glyma.13G246100, Glyma.13G253400, Glyma.13G254500, Glyma.13G259800, Glyma.13G260000, Glyma.13G265000, Glyma.13G281300, Glyma.13G289800, Glyma.13G292100,
Glyma.13G304400, Glyma.13G305400, Glyma.13G306600, Glyma.13G308100, Glyma.13G312800, Glyma.13G313300, Glyma.13G321300, Glyma.13G321600, Glyma.13G323200, Glyma.13G329200, Glyma.13G331000, Glyma.13G332200, Glyma.13G332500, Glyma.13G332600, Glyma.13G333100, Glyma.13G334400, Glyma.13G346100, Glyma.13G354000, Glyma.13G357300, Glyma.13G358700, Glyma.13G360100, Glyma.14G001000, Glyma.14G010400, Glyma.14G011500, Glyma.14G015800,
Glyma.14G015900, Glyma.14G020000, Glyma.14G020700, Glyma.14G035400, Glyma.14G049700, Glyma.14G056200, Glyma.14G062000, Glyma.14G066000, Glyma.14G067500, Glyma.14G067700, Glyma.14G069700, Glyma.14G084400, Glyma.14G090500, Glyma.14G090700, Glyma.14G093100, Glyma.14G101800, Glyma.14G102000, Glyma.14G102200, Glyma.14G106900, Glyma.14G121900, Glyma.14G126000, Glyma.14G143000, Glyma.14G162300, Glyma.14G164900, Glyma.14G183800,
Glyma.14G188600, Glyma.14G196800, Glyma.14G205400, Glyma.14G215100, Glyma.14G215200, Glyma.14G221300, Glyma.15G015300, Glyma.15G016300, Glyma.15G028200, Glyma.15G037300, Glyma.15G045600, Glyma.15G047800, Glyma.15G048600, Glyma.15G050100, Glyma.15G060200, Glyma.15G061500, Glyma.15G067700, Glyma.15G071800, Glyma.15G075700, Glyma.15G076800, Glyma.15G077000, Glyma.15G078600, Glyma.15G080200, Glyma.15G080300, Glyma.15G084200,
Glyma.15G092000, Glyma.15G094600, Glyma.15G097700, Glyma.15G098700, Glyma.15G099000, Glyma.15G103700, Glyma.15G105700, Glyma.15G108700, Glyma.15G109900, Glyma.15G111000, Glyma.15G117000, Glyma.15G121700, Glyma.15G132500, Glyma.15G137100, Glyma.15G165900, Glyma.15G166600, Glyma.15G179400, Glyma.15G185900, Glyma.15G187200, Glyma.15G194300, Glyma.15G201900, Glyma.15G206500, Glyma.15G212000, Glyma.15G221600, Glyma.15G227300,
Glyma.15G227500, Glyma.15G228000, Glyma.15G234100, Glyma.15G248200, Glyma.15G252800, Glyma.15G254400, Glyma.15G261300, Glyma.15G265400, Glyma.16G005200, Glyma.16G009000, Glyma.16G016100, Glyma.16G021400, Glyma.16G027200, Glyma.16G029300, Glyma.16G030200, Glyma.16G035700, Glyma.16G037500, Glyma.16G053800, Glyma.16G057800, Glyma.16G080300, Glyma.16G085100, Glyma.16G090900, Glyma.16G095900, Glyma.16G097900, Glyma.16G108500,
Glyma.16G111300, Glyma.16G113400, Glyma.16G116300, Glyma.16G123100, Glyma.16G129600, Glyma.16G131000, Glyma.16G148400, Glyma.16G217700, Glyma.16G217900, Glyma.16G220600, Glyma.17G004000, Glyma.17G006200, Glyma.17G011200, Glyma.17G012800, Glyma.17G038800, Glyma.17G042100, Glyma.17G048600, Glyma.17G051300, Glyma.17G065500, Glyma.17G067800, Glyma.17G082100, Glyma.17G082200, Glyma.17G084000, Glyma.17G090300, Glyma.17G090900,
Glyma.17G092100, Glyma.17G096700, Glyma.17G099100, Glyma.17G100200, Glyma.17G101000, Glyma.17G102800, Glyma.17G107000, Glyma.17G107400, Glyma.17G117300, Glyma.17G123900, Glyma.17G131200, Glyma.17G135100, Glyma.17G135800, Glyma.17G136300, Glyma.17G139000, Glyma.17G146100, Glyma.17G150300, Glyma.17G163600, Glyma.17G163800, Glyma.17G165300, Glyma.17G165500, Glyma.17G167000, Glyma.17G168000, Glyma.17G168300, Glyma.17G169300,
Glyma.17G174900, Glyma.17G181700, Glyma.17G195900, Glyma.17G198200, Glyma.17G201600, Glyma.17G203400, Glyma.17G209300, Glyma.17G212900, Glyma.17G223100, Glyma.17G223200, Glyma.17G235000, Glyma.17G236200, Glyma.17G240400, Glyma.17G242100, Glyma.17G243100, Glyma.17G253300, Glyma.18G006700, Glyma.18G009700, Glyma.18G030400, Glyma.18G033300, Glyma.18G034600, Glyma.18G036400, Glyma.18G040200, Glyma.18G043700, Glyma.18G044200,
Glyma.18G055400, Glyma.18G058900, Glyma.18G062600, Glyma.18G071000, Glyma.18G071600, Glyma.18G073600, Glyma.18G092200, Glyma.18G094500, Glyma.18G106800, Glyma.18G108100, Glyma.18G117100, Glyma.18G123400, Glyma.18G130700, Glyma.18G133300, Glyma.18G138100, Glyma.18G142500, Glyma.18G148600, Glyma.18G166600, Glyma.18G174500, Glyma.18G175300, Glyma.18G184000, Glyma.18G204000, Glyma.18G206600, Glyma.18G210500, Glyma.18G212800,
Glyma.18G242900, Glyma.18G258800, Glyma.18G263000, Glyma.18G278100, Glyma.18G285700, Glyma.18G287300, Glyma.18G297100, Glyma.19G000200, Glyma.19G012300, Glyma.19G065600, Glyma.19G066800, Glyma.19G069200, Glyma.19G091100, Glyma.19G095400, Glyma.19G117300, Glyma.19G139300, Glyma.19G141700, Glyma.19G169700, Glyma.19G169800, Glyma.19G173400, Glyma.19G174000, Glyma.19G174600, Glyma.19G182800, Glyma.19G214500, Glyma.19G215200,
Glyma.19G239300, Glyma.19G240300, Glyma.19G262200, Glyma.20G049900, Glyma.20G055600, Glyma.20G056800, Glyma.20G065500, Glyma.20G065900, Glyma.20G069700, Glyma.20G083500, Glyma.20G097500, Glyma.20G109500, Glyma.20G115800, Glyma.20G117000, Glyma.20G128400, Glyma.20G144400, Glyma.20G144800, Glyma.20G146100, Glyma.20G150100, Glyma.20G150700, Glyma.20G158500, Glyma.20G162000, Glyma.20G162500, Glyma.20G169600, Glyma.20G184900,
Glyma.20G186800, Glyma.20G189300, Glyma.20G203500, Glyma.20G211200, Glyma.20G221300, Glyma.20G230600, Glyma.20G240100, Glyma.20G242400, Glyma.20G245300, Glyma.U033600

Regulon: Glyma.10G162100 targets
